Pathway: Porphyrin metabolism - Pelodiscus sinensis (Chinese soft-shelled turtle)
KEGG pathway pss00860
Organism: Pelodiscus sinensis (Chinese soft-shelled turtle) (Eukaryotes > Animals > Reptiles > Testudines)
Genes are placed on KEGG's reference pathway by orthology. The organism may not use every step.
Class: Metabolism > Metabolism of cofactors and vitamins

Porphyrins are a group of chemical compounds with the backbone ring structure consisting of four linked pyrrole units. Metal complexes of porphyrins, as well as those of corrinoids with the one-carbon shorter ring structure, play important biological roles. They include iron-containing heme, magnesium-containing chlorophyll, nickel-containing coenzyme F430 and cobalt-containing cobamide (such as vitamin B12 coenzyme) as shown in this map.

Heme biosynthesis, animals and fungi, glycine => heme (module M00868, complete in this genome)
1. Glycine => 5-Aminolevulinate. Succinyl-CoA + Glycine <=> 5-Aminolevulinate + CoA + CO2 (R00830, EC 2.3.1.37). Catalysed by 5-aminolevulinate synthase: ALAS1 (102460278).
2. 5-Aminolevulinate => Porphobilinogen. 2 5-Aminolevulinate <=> Porphobilinogen + 2 H2O (R00036, EC 4.2.1.24). Catalysed by porphobilinogen synthase: ALAD (102444044).
3. Porphobilinogen => Hydroxymethylbilane. 4 Porphobilinogen + H2O <=> Hydroxymethylbilane + 4 Ammonia (R00084, EC 2.5.1.61). Catalysed by hydroxymethylbilane synthase: HMBS (102460183).
4. Hydroxymethylbilane => Uroporphyrinogen III. Hydroxymethylbilane <=> Uroporphyrinogen III + H2O (R03165, EC 4.2.1.75). Catalysed by uroporphyrinogen-III synthase: UROS (102458163).
5. Uroporphyrinogen III => Coproporphyrinogen III. Uroporphyrinogen III <=> Coproporphyrinogen III + 4 CO2 (R03197, EC 4.1.1.37). Catalysed by uroporphyrinogen decarboxylase: UROD (142830528).
6. Coproporphyrinogen III => Protoporphyrinogen IX. Coproporphyrinogen III + Oxygen <=> Protoporphyrinogen IX + 2 CO2 + 2 H2O (R03220, EC 1.3.3.3). Catalysed by coproporphyrinogen III oxidase: CPOX (102453845).
7. Protoporphyrinogen IX => Protoporphyrin. Protoporphyrinogen IX + 3 Oxygen <=> Protoporphyrin + 3 Hydrogen peroxide (R03222, EC 1.3.3.4). Catalysed by protoporphyrinogen/coproporphyrinogen III oxidase: PPOX (102448620).
8. Protoporphyrin => Heme. Protoporphyrin + Fe2+ <=> Heme + 2 H+ (R00310, EC 4.98.1.1). Catalysed by protoporphyrin/coproporphyrin ferrochelatase: FECH (102462575).

Heme biosynthesis, bacteria, glutamyl-tRNA => coproporphyrin III => heme (module M00926, partly present)
1. L-Glutamyl-tRNA(Glu) => (S)-4-Amino-5-oxopentanoate. Reaction R04109. No gene is listed for this step.
2. (S)-4-Amino-5-oxopentanoate => 5-Aminolevulinate. Reaction R02272. No gene is listed for this step.
3. 5-Aminolevulinate => Porphobilinogen. Reaction R00036 (ALAD), as in step 2 of module M00868.
4. Porphobilinogen => Hydroxymethylbilane. Reaction R00084 (HMBS), as in step 3 of module M00868.
5. Hydroxymethylbilane => Uroporphyrinogen III. Reaction R03165 (UROS), as in step 4 of module M00868.
6. Uroporphyrinogen III => Coproporphyrinogen III. Reaction R03197 (UROD), as in step 5 of module M00868.
7. Coproporphyrinogen III => Coproporphyrin III. Coproporphyrinogen III + 3 Oxygen <=> Coproporphyrin III + 3 Hydrogen peroxide (R04178, EC 1.3.3.15). Catalysed by protoporphyrinogen/coproporphyrinogen III oxidase: PPOX.
8. Coproporphyrin III => Fe-coproporphyrin III. Fe-coproporphyrin III + 2 H+ <=> Coproporphyrin III + Fe2+ (R11329, EC 4.99.1.9). Catalysed by protoporphyrin/coproporphyrin ferrochelatase: FECH.
9. Fe-coproporphyrin III => Heme. Reaction R11522. No gene is listed for this step.

Further reactions
  L-Glutamate => L-Glutamyl-tRNA(Glu). tRNA(Glu) + L-Glutamate + ATP <=> L-Glutamyl-tRNA(Glu) + Diphosphate + AMP (R05578, EC 6.1.1.17). Catalysed by glutamyl-tRNA synthetase: EARS2 (102448342); bifunctional glutamyl/prolyl-tRNA synthetase: EPRS1 (102453314).
  Cob(II)yrinate a,c diamide => Adenosyl cobyrinate a,c diamide. 2 ATP + 2 Cob(II)yrinate a,c diamide + [Reduced NADPH---hemoprotein reductase] <=> 2 Triphosphate + 2 Adenosyl cobyrinate a,c diamide + [Oxidized NADPH---hemoprotein reductase] (R12184, EC 2.5.1.17). Catalysed by cob(I)alamin adenosyltransferase: MMAB (102459873).
  Cob(I)yrinate a,c diamide => Adenosyl cobyrinate a,c diamide. Cob(I)yrinate a,c diamide + ATP <=> Adenosyl cobyrinate a,c diamide + Triphosphate (R05220, EC 2.5.1.17). Catalysed by cob(I)alamin adenosyltransferase: MMAB.
  Uroporphyrinogen I => Coproporphyrinogen I. Uroporphyrinogen I <=> Coproporphyrinogen I + 4 CO2 (R04972, EC 4.1.1.37). Catalysed by uroporphyrinogen decarboxylase: UROD.
  Heme <=> Biliverdin + Fe2+. Heme + 3 [Reduced NADPH---hemoprotein reductase] + 3 Oxygen <=> Biliverdin + CO + Fe2+ + 3 [Oxidized NADPH---hemoprotein reductase] + 3 H2O (R00311, EC 1.14.14.18). Catalysed by heme oxygenase 1: HMOX1 (102462727); heme oxygenase 2: HMOX2 (102446230).
  Fe2+ => Fe3+. Oxygen + 4 Fe2+ + 4 H+ <=> 4 Fe3+ + 2 H2O (R00078, EC 1.16.3.1). Catalysed by ferritin heavy chain: FTH1 (102459032), 102462424, 106731877; ceruloplasmin: CP (102458023); hephaestin: HEPHL1 (102449888), HEPH (102460548); frataxin: FXN (102454196).
  Biliverdin => Bilirubin. Bilirubin + NAD+ <=> Biliverdin + NADH + H+ (R02391, EC 1.3.1.24). Catalysed by biliverdin reductase: BLVRA (102463244).
  Bilirubin => Bilirubin beta-diglucuronide. 2 UDP-glucuronate + Bilirubin <=> 2 UDP + Bilirubin beta-diglucuronide (R02389, EC 2.4.1.17). Catalysed by glucuronosyltransferase: 102443979, 102458862, 102459100, 102460451.
  Bilirubin beta-diglucuronide => D-Urobilinogen. Bilirubin beta-diglucuronide + 2 H2O + 3 Reduced acceptor <=> D-Urobilinogen + 2 D-Glucuronate + 3 Acceptor (R04979, EC 3.2.1.31). Catalysed by beta-glucuronidase: GUSB (102458648).
  Biliverdin => Bilirubin. Bilirubin + NADP+ <=> Biliverdin + NADPH + H+ (R02393, EC 1.3.1.24). Catalysed by biliverdin reductase: BLVRA.
  Heme => Cytochrome c. Cytochrome c <=> Apocytochrome c + Heme (R02480, EC 4.4.1.17). Catalysed by cytochrome c heme-lyase: HCCS (102456344).
  Heme => Heme O. Heme + H2O + trans,trans-Farnesyl diphosphate <=> Heme O + Diphosphate (R07411, EC 2.5.1.141). Catalysed by heme o synthase: COX10 (102449584).
  Heme O => Heme A. Heme O + H2O + 2 Acceptor <=> Heme A + 2 Reduced acceptor (R07412, EC 1.17.99.9). Catalysed by heme a synthase: COX15 (102447272).
  Cob(I)alamin => Cobamide coenzyme. ATP + Cob(I)alamin <=> Triphosphate + Cobamide coenzyme (R01492, EC 2.5.1.17). Catalysed by cob(I)alamin adenosyltransferase: MMAB.
  Cobinamide => Adenosyl cobinamide. ATP + Cobinamide <=> Triphosphate + Adenosyl cobinamide (R07268, EC 2.5.1.17). Catalysed by cob(I)alamin adenosyltransferase: MMAB.

Modules complete in this genome
  Heme biosynthesis, animals and fungi, glycine => heme (M00868)
